Rhizophagus_irregularis_DAOM_181602=DAOM_197198_GEM (pwendering/RhiirGEM): Lipid and fatty acid metabolism (part 2 of 3)
Organism: Rhizophagus irregularis DAOM 181602=DAOM 197198
378 reactions and 100 genes.

128. lpc 20 3 r0 (r1351_r0)
   h2o + dihomo gamma linolenoyl coa + 2_lysophosphatidylcholine -> coa + lpc 20 3  (endoplasmic reticulum)
   Genes: OCT59_008249 [GLOIN_2v1694196]

129. pe 16 1 20 3 r0 (r1387_r0)
   2 h2o + phosphatidylethanolamine + dihomo gamma linolenoyl coa + palmitvaccenic acid coa -> 2 coa + pe 16 1 20 3  (endoplasmic reticulum)

130. pe 16 0 20 3 r0 (r1389_r0)
   2 h2o + phosphatidylethanolamine + palmitoyl_coa + dihomo gamma linolenoyl coa -> 2 coa + pe 16 0 20 3  (endoplasmic reticulum)

131. pe 18 1 20 3 r0 (r1397_r0)
   2 h2o + phosphatidylethanolamine + dihomo gamma linolenoyl coa + vaccenic acid coa -> 2 coa + pe 18 1 20 3  (endoplasmic reticulum)

132. pe 20 3 20 3 r0 (r1409_r0)
   2 h2o + phosphatidylethanolamine + 2 dihomo gamma linolenoyl coa -> 2 coa + pe 20 3 20 3  (endoplasmic reticulum)

133. pe 24 1 20 3 r0 (r1419_r0)
   2 h2o + phosphatidylethanolamine + dihomo gamma linolenoyl coa + nervonoyl_coa -> 2 coa + pe 24 1 20 3  (endoplasmic reticulum)

134. ps 16 1 20 3 r0 (r1441_r0)
   2 h2o + phosphatidylserine + dihomo gamma linolenoyl coa + palmitvaccenic acid coa -> 2 coa + ps 16 1 20 3  (endoplasmic reticulum)

135. ps 16 0 20 3 r0 (r1443_r0)
   2 h2o + phosphatidylserine + palmitoyl_coa + dihomo gamma linolenoyl coa -> 2 coa + ps 16 0 20 3  (endoplasmic reticulum)

136. ps 18 1 20 3 r0 (r1451_r0)
   2 h2o + phosphatidylserine + dihomo gamma linolenoyl coa + vaccenic acid coa -> 2 coa + ps 18 1 20 3  (endoplasmic reticulum)

137. ps 20 3 20 3 r0 (r1463_r0)
   2 h2o + phosphatidylserine + 2 dihomo gamma linolenoyl coa -> 2 coa + ps 20 3 20 3  (endoplasmic reticulum)

138. ps 24 1 20 3 r0 (r1473_r0)
   2 h2o + phosphatidylserine + dihomo gamma linolenoyl coa + nervonoyl_coa -> 2 coa + ps 24 1 20 3  (endoplasmic reticulum)

139. pi 16 1 20 3 r0 (r1495_r0)
   1 phosphatidyl myo inositol [cytoplasm] + 2 h2o [endoplasmic reticulum] + dihomo gamma linolenoyl coa [endoplasmic reticulum] + palmitvaccenic acid coa [endoplasmic reticulum] -> 2 coa [endoplasmic reticulum] + pi 16 1 20 3 [cytoplasm]

140. pi 16 0 20 3 r0 (r1497_r0)
   1 phosphatidyl myo inositol [cytoplasm] + 2 h2o [endoplasmic reticulum] + palmitoyl_coa [endoplasmic reticulum] + dihomo gamma linolenoyl coa [endoplasmic reticulum] -> 2 coa [endoplasmic reticulum] + pi 16 0 20 3 [cytoplasm]

141. pi 18 1 20 3 r0 (r1505_r0)
   1 phosphatidyl myo inositol [cytoplasm] + 2 h2o [endoplasmic reticulum] + dihomo gamma linolenoyl coa [endoplasmic reticulum] + vaccenic acid coa [endoplasmic reticulum] -> 2 coa [endoplasmic reticulum] + pi 18 1 20 3 [cytoplasm]

142. pi 24 1 20 3 r0 (r1519_r0)
   1 phosphatidyl myo inositol [cytoplasm] + 2 h2o [endoplasmic reticulum] + dihomo gamma linolenoyl coa [endoplasmic reticulum] + nervonoyl_coa [endoplasmic reticulum] -> 2 coa [endoplasmic reticulum] + pi 24 1 20 3 [cytoplasm]

143. tag 16 1 16 1 18 3 r0 (r1147_r0)
   3 h2o + gamma linolenoyl coa + triglyceride + 2 palmitvaccenic acid coa -> 3 coa + tag 16 1 16 1 18 3  (endoplasmic reticulum)
   Genes: OCT59_018777 [GLOIN_2v1689208] and (OCT59_004194 [GLOIN_2v1569631] or OCT59_016854 [GLOIN_2v1608900]) and OCT59_002599 [GLOIN_2v1594646]

144. tag 16 1 16 0 18 3 r0 (r1151_r0)
   3 h2o + gamma linolenoyl coa + palmitoyl_coa + triglyceride + palmitvaccenic acid coa -> 3 coa + tag 16 1 16 0 18 3  (endoplasmic reticulum)
   Genes: OCT59_018777 [GLOIN_2v1689208] and (OCT59_004194 [GLOIN_2v1569631] or OCT59_016854 [GLOIN_2v1608900]) and OCT59_002599 [GLOIN_2v1594646]

145. dag 16 1 18 3 r0 (r1213_r0)
   1 2 diacyl sn glycerol + 2 h2o + gamma linolenoyl coa + palmitvaccenic acid coa -> 2 coa + dag 16 1 18 3  (endoplasmic reticulum)
   Genes: (OCT59_004194 [GLOIN_2v1569631] or OCT59_016854 [GLOIN_2v1608900]) and OCT59_002599 [GLOIN_2v1594646]

146. dag 16 0 18 3 r0 (r1221_r0)
   1 2 diacyl sn glycerol + 2 h2o + gamma linolenoyl coa + palmitoyl_coa -> 2 coa + dag 16 0 18 3  (endoplasmic reticulum)
   Genes: (OCT59_004194 [GLOIN_2v1569631] or OCT59_016854 [GLOIN_2v1608900]) and OCT59_002599 [GLOIN_2v1594646]

147. dag 18 3 18 3 r0 (r1233_r0)
   1 2 diacyl sn glycerol + 2 h2o + 2 gamma linolenoyl coa -> 2 coa + dag 18 3 18 3  (endoplasmic reticulum)
   Genes: (OCT59_004194 [GLOIN_2v1569631] or OCT59_016854 [GLOIN_2v1608900]) and OCT59_002599 [GLOIN_2v1594646]

148. dag 18 3 18 2 r0 (r1235_r0)
   1 2 diacyl sn glycerol + 2 h2o + linoleoyl_coa + gamma linolenoyl coa -> 2 coa + dag 18 3 18 2  (endoplasmic reticulum)
   Genes: (OCT59_004194 [GLOIN_2v1569631] or OCT59_016854 [GLOIN_2v1608900]) and OCT59_002599 [GLOIN_2v1594646]

149. dag 18 3 18 1 r0 (r1237_r0)
   1 2 diacyl sn glycerol + 2 h2o + gamma linolenoyl coa + vaccenic acid coa -> 2 coa + dag 18 3 18 1  (endoplasmic reticulum)
   Genes: (OCT59_004194 [GLOIN_2v1569631] or OCT59_016854 [GLOIN_2v1608900]) and OCT59_002599 [GLOIN_2v1594646]

150. dag 18 0 18 3 r0 (r1247_r0)
   1 2 diacyl sn glycerol + 2 h2o + stearoyl_coa + gamma linolenoyl coa -> 2 coa + dag 18 0 18 3  (endoplasmic reticulum)
   Genes: (OCT59_004194 [GLOIN_2v1569631] or OCT59_016854 [GLOIN_2v1608900]) and OCT59_002599 [GLOIN_2v1594646]

151. pc 16 1 18 3 r0 (r1285_r0)
   2 h2o + gamma linolenoyl coa + phosphatidylcholine + palmitvaccenic acid coa -> 2 coa + pc 16 1 18 3  (endoplasmic reticulum)
   Genes: OCT59_002599 [GLOIN_2v1594646] and OCT59_007522 [GLOIN_2v1582734]

152. lpc 18 3 r0 (r1339_r0)
   h2o + gamma linolenoyl coa + 2_lysophosphatidylcholine -> coa + lpc 18 3  (endoplasmic reticulum)
   Genes: OCT59_008249 [GLOIN_2v1694196]

153. pe 16 1 18 3 r0 (r1371_r0)
   2 h2o + phosphatidylethanolamine + gamma linolenoyl coa + palmitvaccenic acid coa -> 2 coa + pe 16 1 18 3  (endoplasmic reticulum)

154. ps 16 1 18 3 r0 (r1425_r0)
   2 h2o + phosphatidylserine + gamma linolenoyl coa + palmitvaccenic acid coa -> 2 coa + ps 16 1 18 3  (endoplasmic reticulum)

155. pi 16 1 18 3 r0 (r1479_r0)
   1 phosphatidyl myo inositol [cytoplasm] + 2 h2o [endoplasmic reticulum] + gamma linolenoyl coa [endoplasmic reticulum] + palmitvaccenic acid coa [endoplasmic reticulum] -> 2 coa [endoplasmic reticulum] + pi 16 1 18 3 [cytoplasm]

156. stearoyl coa 9 desaturase r0 (r0630_r0), EC 1.14.19.1
   2 h_plus + o2 + 2 ferrocytochrome_b5 + stearoyl_coa -> 2 h2o + 2 ferricytochrome_b5 + oleoyl_coa  (endoplasmic reticulum)
   Genes: OCT59_018762 [GLOIN_2v1538018]
   KEGG R02222
   Note: Sc-Ole1; Gibbs_energy_from_MetaCyc

157. methylsterol monooxygenase r0 (r0884_r0), EC 1.14.18.9
   5 h_plus + 3 o2 + 6 ferrocytochrome_b5 + 14 demethyl 24 methylene lanosterol -> 4 h2o + 6 ferricytochrome_b5 + 4 methyl 24 methylene zymosterol 4 carboxylate  (endoplasmic reticulum)
   Genes: GLOIN_2v1713284

158. sterol 4 alpha carboxylate 3 dehydrogenase decarboxylating r0 (r0885_r0), EC 1.1.1.170
   nadp + 4 methyl 24 methylene zymosterol 4 carboxylate -> nadph + h_plus + co2 + 3 keto 4 methyl 24 methylene zymosterol  (endoplasmic reticulum)
   Genes: OCT59_007839 [GLOIN_2v1776968]

159. 4 4 dimethyl 5a cholesta 8 24 dien 3b ol nadp d14 oxidoreductase r0 (r0158_r0), EC 1.3.1.70
   nadph + h_plus + 4 4 dimethyl 5alpha cholesta 8 14 24 trien 3beta ol <-> nadp + 14_demethyllanosterol  (endoplasmic reticulum)
   Genes: OCT59_014625 [GLOIN_2v1490697]
   KEGG R05639; MetaNetX MNXR149133

160. 4 4 dimethylzymosterol 4 monooxygenase r0 (r0593_r0), EC 1.14.18.9
   3 nadph + 2 h_plus + 3 o2 + 14_demethyllanosterol -> 3 nadp + 4 h2o + 4alpha methylzymosterol 4 carboxylate  (endoplasmic reticulum)
   Genes: GLOIN_2v1713284
   KEGG R07509; MetaNetX MNXR149767

161. c 3 sterol dehydrogenase r0 (r0359_r0), EC 1.1.1.170
   nadp + 4alpha methylzymosterol 4 carboxylate <-> nadph + co2 + 3 keto 4 methylzymosterol  (endoplasmic reticulum)
   Genes: OCT59_007839 [GLOIN_2v1776968]

162. 4 alpha methylzymosterol nadp plus 3 oxidoreductase r0 (r0604_r0), EC 1.1.1.270
   nadph + h_plus + 3 keto 4 methylzymosterol -> nadp + 4_methylzymosterol  (endoplasmic reticulum)
   Genes: OCT59_023123 [GLOIN_2v1495771]
   KEGG R07495; MetaNetX MNXR111123

163. 4 methylsterol monooxygenase r0 (r0808_r0), EC 1.14.18.9
   3 nadph + 2 h_plus + 3 o2 + 4_methylzymosterol -> 3 nadp + 4 h2o + 4 alpha carboxy 5alpha cholesta 8 24 dien 3 beta ol  (endoplasmic reticulum)
   Genes: GLOIN_2v1713284

164. sterol 4 alpha carboxylate 3 dehydrogenase r0 (r0809_r0), EC 1.1.1.170
   nadp + 4 alpha carboxy 5alpha cholesta 8 24 dien 3 beta ol -> nadph + co2 + zymosterone  (endoplasmic reticulum)
   Genes: OCT59_007839 [GLOIN_2v1776968]

165. 3 keto steroid reductase r0 (r0810_r0), EC 1.1.1.270
   nadph + h_plus + zymosterone -> nadp + zymosterol  (endoplasmic reticulum)
   Genes: OCT59_023123 [GLOIN_2v1495771]

166. 3 delta 8 delta 7 isomerase r0 (r0807_r0), EC 5.3.3.5
   zymosterol -> cholesta 7 24 dienol  (endoplasmic reticulum)
   Genes: OCT59_021719 [GLOIN_2v1456660]
   KEGG R04804; MetaNetX MNXR109128

167. delta 24 sterol reductase r0 (r0806_r0), EC 1.3.1.71
   nadph + h_plus + cholesta 7 24 dienol -> nadp + lathosterol  (endoplasmic reticulum)
   Genes: GLOIN_2v1452243
   KEGG R05703; MetaNetX MNXR109773

168. sterol c 5 6 desaturase r0 (r0805_r0), EC 1.14.19.20
   nadph + h_plus + o2 + lathosterol -> nadp + 2 h2o + 7_dehydrocholesterol  (endoplasmic reticulum)
   Genes: GLOIN_2v1452243
   KEGG R03310; MetaNetX MNXR125989

169. 7 dehydrocholesterol reductase r0 (r0804_r0), EC 1.3.1.21
   nadph + h_plus + 7_dehydrocholesterol -> nadp + cholesterol  (endoplasmic reticulum)
   Genes: OCT59_010221 [GLOIN_2v1669680]
   KEGG R01456; MetaNetX MNXR107004
   Note: Mortierella alpina BAF49038

170. s adenosyl l methionine zymosterol c methyltransferase r0 (r0812_r0), EC 2.1.1.41
   zymosterol + s adenosyl l methionine -> h_plus + fecosterol + s adenosyl homocysteine  (endoplasmic reticulum)
   Genes: OCT59_026390 [GLOIN_2v1517096]
   KEGG R04427; MetaNetX MNXR104270

171. squalene epoxidase nadp r0 (r0421_r0), EC 1.14.14.17
   nadph + h_plus + supraene + o2 -> nadp + h2o + squalene 2 3 oxide  (endoplasmic reticulum)
   Genes: OCT59_028213 [GLOIN_2v1510647]
   KEGG R02874; MetaNetX MNXR104447
   Note: direction_from_MetaCyc

172. s 2 3 epoxysqualene mutase cyclizing lanosterol forming r0 (r0800_r0), EC 5.4.99.7
   squalene 2 3 oxide <-> lanosterol  (endoplasmic reticulum)
   Genes: OCT59_020044 [GLOIN_2v1653330]
   KEGG R03199; MetaNetX MNXR101117

173. lumped synthesis of stigmasta 7 24 28 dien 3 ol synthesis from lanosterol r0 (r0799_r0), EC 1.3.1.70, 1.14.14.17, 1.14.18.9, 2.1.1.41
   2 h2o + lanosterol <-> 6 h_plus + co2 + stigmasta 7,24 28 dien 3 ol  (endoplasmic reticulum)
   Genes: OCT59_028213 [GLOIN_2v1510647] and OCT59_026390 [GLOIN_2v1517096] and OCT59_014625 [GLOIN_2v1490697] and GLOIN_2v1713284
   Note: Lumped_reaction_Sc-ERG1,Sc-ERG24,Sc-ERG25,At-Smt2

174. sphinganine nadph oxygen oxidoreductase 4 hydroxylating r0 (r0522_r0), EC 1.14.18.5
   nadph + h_plus + sphinganine + o2 <-> nadp + h2o + phytosphingosine  (endoplasmic reticulum)
   Genes: OCT59_022267 [GLOIN_2v1661874]
   KEGG R06525; MetaNetX MNXR103263

175. sphingoid long chain base kinase 4 r0 (r0548_r0), EC 2.7.1.91
   phytosphingosine + atp <-> phytosphingosine 1 phosphate + adp  (endoplasmic reticulum)
   Genes: OCT59_022936 [GLOIN_2v1623965]
   MetaNetX MNXR104440

176. ceramide synthase t18 0 16 0 r0 (r0895_r0), EC 2.3.1.24
   phytosphingosine + palmitoyl_coa -> coa + h_plus + n palmitoyl phytoceramide  (endoplasmic reticulum)
   Genes: OCT59_003366 [GLOIN_2v1619692] or OCT59_021872 [GLOIN_2v1715680]
   Note: Sc-Lac1, Sc-Lag1

177. s adenosyl l methionine phosphatidyl n dimethylethanolamine n methyltransferase m0 (r0534_r0), EC 2.1.1.71
   s adenosyl l methionine + phosphatidyl n dimethylethanolamine <-> h_plus + s adenosyl homocysteine + phosphatidylcholine  (endoplasmic reticulum)
   Genes: OCT59_016589 [GLOIN_2v1741013]
   KEGG R01320; MetaNetX MNXR103938
   Note: Sc-Opi3; Gibbs_energy_from_MetaCyc

178. cdp diacylglycerol l serine 3 phosphatidyltransferase r0 (r0537_r0), EC 2.7.8.8
   cdp_diacylglycerol + l_serine <-> h_plus + phosphatidylserine + cmp  (endoplasmic reticulum)
   Genes: OCT59_025033 [GLOIN_2v1633307]
   KEGG R01800; MetaNetX MNXR107178

179. s adenosyl l methionine methylethanolamine phosphate n methyltransferase m0 (r0560_r0), EC 2.1.1.103
   s adenosyl l methionine + phosphatidyl n methylethanolamine <-> h_plus + s adenosyl homocysteine + phosphatidyl n dimethylethanolamine  (endoplasmic reticulum)
   Genes: OCT59_016589 [GLOIN_2v1741013]
   KEGG R06868; MetaNetX MNXR105385
   Note: Sc-Opi3; Gibbs_energy_from_MetaCyc

180. s adenosyl l methionine phosphatidylethanolamine n methyltransferase r0 (r0561_r0), EC 2.1.1.17
   phosphatidylethanolamine + s adenosyl l methionine <-> h_plus + s adenosyl homocysteine + phosphatidyl n methylethanolamine  (endoplasmic reticulum)
   Genes: OCT59_024814 [GLOIN_2v1661011]
   KEGG R02056; MetaNetX MNXR107293
   Note: Sc-Cho2; Gibbs_energy_from_MetaCyc

181. sphingolipid c4 hydroxylase r0 (r0624_r0), EC 1.14.18.5
   nadph + h_plus + o2 + n palmitoyl sphinganine -> nadp + h2o + n palmitoyl phytoceramide  (endoplasmic reticulum)
   Genes: OCT59_022267 [GLOIN_2v1661874]
   KEGG R06526; MetaNetX MNXR126651

182. alkaline ceramidase t18 0 16 0 r0 (r0897_r0), EC 3.5.1.23
   h2o + n palmitoyl phytoceramide -> phytosphingosine + palmitate  (endoplasmic reticulum)
   Genes: OCT59_028421 [GLOIN_2v1863705] or OCT59_015414 [GLOIN_2v1500428]
   KEGG R06528; MetaNetX MNXR110324
   Note: Sc-Ypc1, Sc-Ydc1

183. long chain fatty acid coa ligase palmitate r0 (r0814_r0), EC 6.2.1.3
   coa + atp + palmitate -> palmitoyl_coa + ppi + amp  (endoplasmic reticulum)
   Genes: OCT59_006472 [GLOIN_2v1708446] or OCT59_028041 [GLOIN_2v1691156]
   KEGG R01280; MetaNetX MNXR99153

184. palmitoyl coa desaturase r0 (r0628_r0), EC 1.14.19.1
   nadph + h_plus + o2 + palmitoyl_coa -> nadp + 2 h2o + 9z hexadec 9 enoyl coa  (endoplasmic reticulum)
   Genes: OCT59_010810 [GLOIN_2v1454643]
   MetaNetX MNXR136041
   Note: Sc-Ole1; RiOLE1, RiOLE1-LIKE; Gibbs_energy_from_MetaCyc

185. very long chain 3 oxoacyl coa synthase palmitoyl coa r0 (r0764_r0), EC 2.3.1.199
   h_plus + palmitoyl_coa + malonyl_coa <-> coa + co2 + 3 oxostearoyl coa  (endoplasmic reticulum)
   Genes: OCT59_022070 [GLOIN_2v1460683]
   KEGG R07758; MetaNetX MNXR94939

186. very long chain 3 oxoacyl coa reducase stearoyl coa r0 (r0765_r0), EC 1.1.1.-
   nadph + h_plus + 3 oxostearoyl coa <-> nadp + 3 hydroxy stearoyl coa  (endoplasmic reticulum)
   Genes: OCT59_007472 [GLOIN_2v1525507]

187. very long chain 3 hydroxyacyl coa dehydratase 3 hydroxy stearoyl coa r0 (r0766_r0), EC 4.2.1.119
   3 hydroxy stearoyl coa <-> h2o + 2e octadecenoyl coa  (endoplasmic reticulum)
   Genes: OCT59_005226 [GLOIN_2v1659423]

188. very long chain enoyl coa reductase r0 (r0767_r0), EC 1.3.1.38
   nadph + h_plus + 2e octadecenoyl coa <-> nadp + stearoyl_coa  (endoplasmic reticulum)
   Genes: OCT59_025115 [GLOIN_2v1596810]
   KEGG R07761

189. icosanoyl coa synthesis r0 (r0980_c0), EC 1.1.1.330
   2 nadph + 3 h_plus + stearoyl_coa + malonyl_coa -> coa + 2 nadp + h2o + co2 + icosanoyl_coa  (endoplasmic reticulum)
   Genes: OCT59_022070 [GLOIN_2v1460683] and OCT59_007472 [GLOIN_2v1525507] and OCT59_005226 [GLOIN_2v1659423] and OCT59_025115 [GLOIN_2v1596810]
   KEGG R02223; MetaNetX MNXR125727

190. behenoyl coa synthesis r0 (r0981_c0), EC 1.1.1.330
   2 nadph + 3 h_plus + malonyl_coa + icosanoyl_coa -> coa + 2 nadp + h2o + co2 + behenoyl_coa  (endoplasmic reticulum)
   Genes: OCT59_022070 [GLOIN_2v1460683] and OCT59_007472 [GLOIN_2v1525507] and OCT59_005226 [GLOIN_2v1659423] and OCT59_025115 [GLOIN_2v1596810]

191. lignoceroyl coa synthesis r0 (r0982_r0), EC 1.1.1.330
   2 nadph + 3 h_plus + malonyl_coa + behenoyl_coa -> coa + 2 nadp + h2o + co2 + lignoceroyl_coa  (endoplasmic reticulum)
   Genes: OCT59_022070 [GLOIN_2v1460683] and OCT59_007472 [GLOIN_2v1525507] and OCT59_005226 [GLOIN_2v1659423] and OCT59_025115 [GLOIN_2v1596810]
   KEGG R00031

192. lignoceroyl coa 9 desaturase r0 (r1137_r0), EC 1.14.19.1
   2 h_plus + o2 + 2 ferrocytochrome_b5 + lignoceroyl_coa -> 2 h2o + 2 ferricytochrome_b5 + nervonoyl_coa  (endoplasmic reticulum)
   Genes: OCT59_018762 [GLOIN_2v1538018]

193. tag 16 1 16 1 24 1 r0 (r1199_r0)
   3 h2o + triglyceride + nervonoyl_coa + 2 palmitvaccenic acid coa -> 3 coa + tag 16 1 16 1 24 1  (endoplasmic reticulum)
   Genes: OCT59_018777 [GLOIN_2v1689208] and (OCT59_004194 [GLOIN_2v1569631] or OCT59_016854 [GLOIN_2v1608900]) and OCT59_002599 [GLOIN_2v1594646]

194. tag 16 0 16 1 24 1 r0 (r1201_r0)
   3 h2o + palmitoyl_coa + triglyceride + nervonoyl_coa + palmitvaccenic acid coa -> 3 coa + tag 16 0 16 1 24 1  (endoplasmic reticulum)
   Genes: OCT59_018777 [GLOIN_2v1689208] and (OCT59_004194 [GLOIN_2v1569631] or OCT59_016854 [GLOIN_2v1608900]) and OCT59_002599 [GLOIN_2v1594646]

195. tag 16 0 16 0 24 1 r0 (r1203_r0)
   3 h2o + 2 palmitoyl_coa + triglyceride + nervonoyl_coa -> 3 coa + tag 16 0 16 0 24 1  (endoplasmic reticulum)
   Genes: OCT59_018777 [GLOIN_2v1689208] and (OCT59_004194 [GLOIN_2v1569631] or OCT59_016854 [GLOIN_2v1608900]) and OCT59_002599 [GLOIN_2v1594646]

196. tag 16 1 18 1 24 1 r0 (r1205_r0)
   3 h2o + triglyceride + nervonoyl_coa + palmitvaccenic acid coa + vaccenic acid coa -> 3 coa + tag 16 1 18 1 24 1  (endoplasmic reticulum)
   Genes: OCT59_018777 [GLOIN_2v1689208] and (OCT59_004194 [GLOIN_2v1569631] or OCT59_016854 [GLOIN_2v1608900]) and OCT59_002599 [GLOIN_2v1594646]

197. dag 24 1 16 1 r0 (r1271_r0)
   1 2 diacyl sn glycerol + 2 h2o + nervonoyl_coa + palmitvaccenic acid coa -> 2 coa + dag 24 1 16 1  (endoplasmic reticulum)
   Genes: (OCT59_004194 [GLOIN_2v1569631] or OCT59_016854 [GLOIN_2v1608900]) and OCT59_002599 [GLOIN_2v1594646]

198. dag 24 1 16 0 r0 (r1273_r0)
   1 2 diacyl sn glycerol + 2 h2o + palmitoyl_coa + nervonoyl_coa -> 2 coa + dag 24 1 16 0  (endoplasmic reticulum)
   Genes: (OCT59_004194 [GLOIN_2v1569631] or OCT59_016854 [GLOIN_2v1608900]) and OCT59_002599 [GLOIN_2v1594646]

199. dag 24 1 18 1 r0 (r1275_r0)
   1 2 diacyl sn glycerol + 2 h2o + nervonoyl_coa + vaccenic acid coa -> 2 coa + dag 24 1 18 1  (endoplasmic reticulum)
   Genes: (OCT59_004194 [GLOIN_2v1569631] or OCT59_016854 [GLOIN_2v1608900]) and OCT59_002599 [GLOIN_2v1594646]

200. pc 24 1 16 1 r0 (r1325_r0)
   2 h2o + phosphatidylcholine + nervonoyl_coa + palmitvaccenic acid coa -> 2 coa + pc 24 1 16 1  (endoplasmic reticulum)
   Genes: OCT59_002599 [GLOIN_2v1594646] and OCT59_007522 [GLOIN_2v1582734]

201. pc 24 1 18 1 r0 (r1327_r0)
   2 h2o + phosphatidylcholine + nervonoyl_coa + vaccenic acid coa -> 2 coa + pc 24 1 18 1  (endoplasmic reticulum)
   Genes: OCT59_002599 [GLOIN_2v1594646] and OCT59_007522 [GLOIN_2v1582734]

202. lpc 24 1 r0 (r1359_r0)
   h2o + 2_lysophosphatidylcholine + nervonoyl_coa -> coa + lpc 24 1  (endoplasmic reticulum)
   Genes: OCT59_008249 [GLOIN_2v1694196]

203. pe 24 1 16 1 r0 (r1411_r0)
   2 h2o + phosphatidylethanolamine + nervonoyl_coa + palmitvaccenic acid coa -> 2 coa + pe 24 1 16 1  (endoplasmic reticulum)

204. pe 24 1 18 1 r0 (r1413_r0)
   2 h2o + phosphatidylethanolamine + nervonoyl_coa + vaccenic acid coa -> 2 coa + pe 24 1 18 1  (endoplasmic reticulum)

205. ps 24 1 16 1 r0 (r1465_r0)
   2 h2o + phosphatidylserine + nervonoyl_coa + palmitvaccenic acid coa -> 2 coa + ps 24 1 16 1  (endoplasmic reticulum)

206. ps 24 1 18 1 r0 (r1467_r0)
   2 h2o + phosphatidylserine + nervonoyl_coa + vaccenic acid coa -> 2 coa + ps 24 1 18 1  (endoplasmic reticulum)

207. pi 24 1 16 1 r0 (r1511_r0)
   1 phosphatidyl myo inositol [cytoplasm] + 2 h2o [endoplasmic reticulum] + nervonoyl_coa [endoplasmic reticulum] + palmitvaccenic acid coa [endoplasmic reticulum] -> 2 coa [endoplasmic reticulum] + pi 24 1 16 1 [cytoplasm]

208. pi 24 1 18 1 r0 (r1513_r0)
   1 phosphatidyl myo inositol [cytoplasm] + 2 h2o [endoplasmic reticulum] + nervonoyl_coa [endoplasmic reticulum] + vaccenic acid coa [endoplasmic reticulum] -> 2 coa [endoplasmic reticulum] + pi 24 1 18 1 [cytoplasm]

209. cerotoyl coa synthesis r0 (r1138_r0), EC 1.1.1.330
   2 nadph + 3 h_plus + malonyl_coa + lignoceroyl_coa -> coa + 2 nadp + h2o + co2 + cerotoyl_coa  (endoplasmic reticulum)
   Genes: OCT59_022070 [GLOIN_2v1460683] and OCT59_007472 [GLOIN_2v1525507] and OCT59_005226 [GLOIN_2v1659423] and OCT59_025115 [GLOIN_2v1596810]

210. cerotoyl coa 9 desaturase r0 (r1139_r0), EC 1.14.19.1
   2 h_plus + o2 + 2 ferrocytochrome_b5 + cerotoyl_coa -> 2 h2o + 2 ferricytochrome_b5 + tetracosenoyl_coa  (endoplasmic reticulum)
   Genes: OCT59_018762 [GLOIN_2v1538018]

211. lpc 26 1 r0 (r1363_r0)
   h2o + 2_lysophosphatidylcholine + tetracosenoyl_coa -> coa + lpc 26 1  (endoplasmic reticulum)
   Genes: OCT59_008249 [GLOIN_2v1694196]

212. lpc 26 0 r0 (r1365_r0)
   h2o + 2_lysophosphatidylcholine + cerotoyl_coa -> coa + lpc 26 0  (endoplasmic reticulum)
   Genes: OCT59_008249 [GLOIN_2v1694196]

213. lpc 24 0 r0 (r1361_r0)
   h2o + 2_lysophosphatidylcholine + lignoceroyl_coa -> coa + lpc 24 0  (endoplasmic reticulum)
   Genes: OCT59_008249 [GLOIN_2v1694196]

214. behenoyl coa 9 desaturase r0 (r1136_r0), EC 1.14.19.1
   2 h_plus + o2 + 2 ferrocytochrome_b5 + behenoyl_coa -> 2 h2o + 2 ferricytochrome_b5 + erucoyl_coa  (endoplasmic reticulum)
   Genes: OCT59_018762 [GLOIN_2v1538018]

215. tag 16 1 16 1 22 1 r0 (r1187_r0)
   3 h2o + triglyceride + 2 palmitvaccenic acid coa + erucoyl_coa -> 3 coa + tag 16 1 16 1 22 1  (endoplasmic reticulum)
   Genes: OCT59_018777 [GLOIN_2v1689208] and (OCT59_004194 [GLOIN_2v1569631] or OCT59_016854 [GLOIN_2v1608900]) and OCT59_002599 [GLOIN_2v1594646]

216. tag 16 0 16 1 22 1 r0 (r1189_r0)
   3 h2o + palmitoyl_coa + triglyceride + palmitvaccenic acid coa + erucoyl_coa -> 3 coa + tag 16 0 16 1 22 1  (endoplasmic reticulum)
   Genes: OCT59_018777 [GLOIN_2v1689208] and (OCT59_004194 [GLOIN_2v1569631] or OCT59_016854 [GLOIN_2v1608900]) and OCT59_002599 [GLOIN_2v1594646]

217. lpc 22 1 r0 (r1355_r0)
   h2o + 2_lysophosphatidylcholine + erucoyl_coa -> coa + lpc 22 1  (endoplasmic reticulum)
   Genes: OCT59_008249 [GLOIN_2v1694196]

218. lpc 22 0 r0 (r1357_r0)
   h2o + 2_lysophosphatidylcholine + behenoyl_coa -> coa + lpc 22 0  (endoplasmic reticulum)
   Genes: OCT59_008249 [GLOIN_2v1694196]

219. icosanoyl coa 9 desaturase r0 (r1140_r0), EC 1.14.19.1
   2 h_plus + o2 + 2 ferrocytochrome_b5 + icosanoyl_coa -> 2 h2o + 2 ferricytochrome_b5 + gondoyl_coa  (endoplasmic reticulum)
   Genes: OCT59_018762 [GLOIN_2v1538018]

220. lpc 20 1 r0 (r1353_r0)
   h2o + 2_lysophosphatidylcholine + gondoyl_coa -> coa + lpc 20 1  (endoplasmic reticulum)
   Genes: OCT59_008249 [GLOIN_2v1694196]

221. 18 0 delta 11 desaturase des2 r0 (r0983_c0), EC 1.14.19.1
   2 h_plus + o2 + 2 ferrocytochrome_b5 + stearoyl_coa -> 2 h2o + 2 ferricytochrome_b5 + vaccenic acid coa  (endoplasmic reticulum)
   Genes: OCT59_008195 [GLOIN_2v1627858] or OCT59_018762 [GLOIN_2v1538018]

222. tag 16 1 16 1 18 1 r0 (r1153_r0)
   3 h2o + triglyceride + 2 palmitvaccenic acid coa + vaccenic acid coa -> 3 coa + tag 16 1 16 1 18 1  (endoplasmic reticulum)
   Genes: OCT59_018777 [GLOIN_2v1689208] and (OCT59_004194 [GLOIN_2v1569631] or OCT59_016854 [GLOIN_2v1608900]) and OCT59_002599 [GLOIN_2v1594646]

223. tag 16 1 16 0 18 1 r0 (r1155_r0)
   3 h2o + palmitoyl_coa + triglyceride + palmitvaccenic acid coa + vaccenic acid coa -> 3 coa + tag 16 1 16 0 18 1  (endoplasmic reticulum)
   Genes: OCT59_018777 [GLOIN_2v1689208] and (OCT59_004194 [GLOIN_2v1569631] or OCT59_016854 [GLOIN_2v1608900]) and OCT59_002599 [GLOIN_2v1594646]

224. tag 16 0 16 0 18 1 r0 (r1159_r0)
   3 h2o + 2 palmitoyl_coa + triglyceride + vaccenic acid coa -> 3 coa + tag 16 0 16 0 18 1  (endoplasmic reticulum)
   Genes: OCT59_018777 [GLOIN_2v1689208] and (OCT59_004194 [GLOIN_2v1569631] or OCT59_016854 [GLOIN_2v1608900]) and OCT59_002599 [GLOIN_2v1594646]

225. tag 16 1 18 1 18 1 r0 (r1169_r0)
   3 h2o + triglyceride + palmitvaccenic acid coa + 2 vaccenic acid coa -> 3 coa + tag 16 1 18 1 18 1  (endoplasmic reticulum)
   Genes: OCT59_018777 [GLOIN_2v1689208] and (OCT59_004194 [GLOIN_2v1569631] or OCT59_016854 [GLOIN_2v1608900]) and OCT59_002599 [GLOIN_2v1594646]

226. tag 16 1 18 0 18 1 r0 (r1171_r0)
   3 h2o + stearoyl_coa + triglyceride + palmitvaccenic acid coa + vaccenic acid coa -> 3 coa + tag 16 1 18 0 18 1  (endoplasmic reticulum)
   Genes: OCT59_018777 [GLOIN_2v1689208] and (OCT59_004194 [GLOIN_2v1569631] or OCT59_016854 [GLOIN_2v1608900]) and OCT59_002599 [GLOIN_2v1594646]

227. tag 16 0 18 1 18 1 r0 (r1173_r0)
   3 h2o + palmitoyl_coa + triglyceride + 2 vaccenic acid coa -> 3 coa + tag 16 0 18 1 18 1  (endoplasmic reticulum)
   Genes: OCT59_018777 [GLOIN_2v1689208] and (OCT59_004194 [GLOIN_2v1569631] or OCT59_016854 [GLOIN_2v1608900]) and OCT59_002599 [GLOIN_2v1594646]

228. dag 16 1 18 1 r0 (r1217_r0)
   1 2 diacyl sn glycerol + 2 h2o + palmitvaccenic acid coa + vaccenic acid coa -> 2 coa + dag 16 1 18 1  (endoplasmic reticulum)
   Genes: (OCT59_004194 [GLOIN_2v1569631] or OCT59_016854 [GLOIN_2v1608900]) and OCT59_002599 [GLOIN_2v1594646]

229. dag 16 0 18 1 r0 (r1225_r0)
   1 2 diacyl sn glycerol + 2 h2o + palmitoyl_coa + vaccenic acid coa -> 2 coa + dag 16 0 18 1  (endoplasmic reticulum)
   Genes: (OCT59_004194 [GLOIN_2v1569631] or OCT59_016854 [GLOIN_2v1608900]) and OCT59_002599 [GLOIN_2v1594646]

230. dag 18 0 18 1 r0 (r1251_r0)
   1 2 diacyl sn glycerol + 2 h2o + stearoyl_coa + vaccenic acid coa -> 2 coa + dag 18 0 18 1  (endoplasmic reticulum)
   Genes: (OCT59_004194 [GLOIN_2v1569631] or OCT59_016854 [GLOIN_2v1608900]) and OCT59_002599 [GLOIN_2v1594646]

231. dag 18 1 18 2 r0 (r1253_r0)
   1 2 diacyl sn glycerol + 2 h2o + linoleoyl_coa + vaccenic acid coa -> 2 coa + dag 18 1 18 2  (endoplasmic reticulum)
   Genes: (OCT59_004194 [GLOIN_2v1569631] or OCT59_016854 [GLOIN_2v1608900]) and OCT59_002599 [GLOIN_2v1594646]

232. dag 18 1 18 1 r0 (r1255_r0)
   1 2 diacyl sn glycerol + 2 h2o + 2 vaccenic acid coa -> 2 coa + dag 18 1 18 1  (endoplasmic reticulum)
   Genes: (OCT59_004194 [GLOIN_2v1569631] or OCT59_016854 [GLOIN_2v1608900]) and OCT59_002599 [GLOIN_2v1594646]

233. pc 16 1 18 1 r0 (r1289_r0)
   2 h2o + phosphatidylcholine + palmitvaccenic acid coa + vaccenic acid coa -> 2 coa + pc 16 1 18 1  (endoplasmic reticulum)
   Genes: OCT59_002599 [GLOIN_2v1594646] and OCT59_007522 [GLOIN_2v1582734]

234. pc 16 0 18 1 r0 (r1293_r0)
   2 h2o + palmitoyl_coa + phosphatidylcholine + vaccenic acid coa -> 2 coa + pc 16 0 18 1  (endoplasmic reticulum)
   Genes: OCT59_002599 [GLOIN_2v1594646] and OCT59_007522 [GLOIN_2v1582734]

235. pc 18 1 18 1 r0 (r1305_r0)
   2 h2o + phosphatidylcholine + 2 vaccenic acid coa -> 2 coa + pc 18 1 18 1  (endoplasmic reticulum)
   Genes: OCT59_002599 [GLOIN_2v1594646] and OCT59_007522 [GLOIN_2v1582734]

236. lpc 18 1 r0 (r1343_r0)
   h2o + 2_lysophosphatidylcholine + vaccenic acid coa -> coa + lpc 18 1  (endoplasmic reticulum)
   Genes: OCT59_008249 [GLOIN_2v1694196]

237. pe 16 1 18 1 r0 (r1375_r0)
   2 h2o + phosphatidylethanolamine + palmitvaccenic acid coa + vaccenic acid coa -> 2 coa + pe 16 1 18 1  (endoplasmic reticulum)

238. pe 16 0 18 1 r0 (r1379_r0)
   2 h2o + phosphatidylethanolamine + palmitoyl_coa + vaccenic acid coa -> 2 coa + pe 16 0 18 1  (endoplasmic reticulum)

239. pe 18 1 18 1 r0 (r1391_r0)
   2 h2o + phosphatidylethanolamine + 2 vaccenic acid coa -> 2 coa + pe 18 1 18 1  (endoplasmic reticulum)

240. ps 16 1 18 1 r0 (r1429_r0)
   2 h2o + phosphatidylserine + palmitvaccenic acid coa + vaccenic acid coa -> 2 coa + ps 16 1 18 1  (endoplasmic reticulum)

241. ps 16 0 18 1 r0 (r1433_r0)
   2 h2o + phosphatidylserine + palmitoyl_coa + vaccenic acid coa -> 2 coa + ps 16 0 18 1  (endoplasmic reticulum)

242. ps 18 1 18 1 r0 (r1445_r0)
   2 h2o + phosphatidylserine + 2 vaccenic acid coa -> 2 coa + ps 18 1 18 1  (endoplasmic reticulum)

243. pi 16 1 18 1 r0 (r1483_r0)
   1 phosphatidyl myo inositol [cytoplasm] + 2 h2o [endoplasmic reticulum] + palmitvaccenic acid coa [endoplasmic reticulum] + vaccenic acid coa [endoplasmic reticulum] -> 2 coa [endoplasmic reticulum] + pi 16 1 18 1 [cytoplasm]

244. pi 16 0 18 1 r0 (r1487_r0)
   1 phosphatidyl myo inositol [cytoplasm] + 2 h2o [endoplasmic reticulum] + palmitoyl_coa [endoplasmic reticulum] + vaccenic acid coa [endoplasmic reticulum] -> 2 coa [endoplasmic reticulum] + pi 16 0 18 1 [cytoplasm]

245. pi 18 1 18 1 r0 (r1499_r0)
   1 phosphatidyl myo inositol [cytoplasm] + 2 h2o [endoplasmic reticulum] + 2 vaccenic acid coa [endoplasmic reticulum] -> 2 coa [endoplasmic reticulum] + pi 18 1 18 1 [cytoplasm]

246. tag 16 1 16 0 18 0 r0 (r1157_r0)
   3 h2o + stearoyl_coa + palmitoyl_coa + triglyceride + palmitvaccenic acid coa -> 3 coa + tag 16 1 16 0 18 0  (endoplasmic reticulum)
   Genes: OCT59_018777 [GLOIN_2v1689208] and (OCT59_004194 [GLOIN_2v1569631] or OCT59_016854 [GLOIN_2v1608900]) and OCT59_002599 [GLOIN_2v1594646]

247. dag 16 1 18 0 r0 (r1219_r0)
   1 2 diacyl sn glycerol + 2 h2o + stearoyl_coa + palmitvaccenic acid coa -> 2 coa + dag 16 1 18 0  (endoplasmic reticulum)
   Genes: (OCT59_004194 [GLOIN_2v1569631] or OCT59_016854 [GLOIN_2v1608900]) and OCT59_002599 [GLOIN_2v1594646]

248. dag 18 0 18 2 r0 (r1249_r0)
   1 2 diacyl sn glycerol + 2 h2o + stearoyl_coa + linoleoyl_coa -> 2 coa + dag 18 0 18 2  (endoplasmic reticulum)
   Genes: (OCT59_004194 [GLOIN_2v1569631] or OCT59_016854 [GLOIN_2v1608900]) and OCT59_002599 [GLOIN_2v1594646]

249. pc 16 1 18 0 r0 (r1291_r0)
   2 h2o + stearoyl_coa + phosphatidylcholine + palmitvaccenic acid coa -> 2 coa + pc 16 1 18 0  (endoplasmic reticulum)
   Genes: OCT59_002599 [GLOIN_2v1594646] and OCT59_007522 [GLOIN_2v1582734]

250. lpc 18 0 r0 (r1345_r0)
   h2o + stearoyl_coa + 2_lysophosphatidylcholine -> coa + lpc 18 0  (endoplasmic reticulum)
   Genes: OCT59_008249 [GLOIN_2v1694196]

251. pe 16 1 18 0 r0 (r1377_r0)
   2 h2o + phosphatidylethanolamine + stearoyl_coa + palmitvaccenic acid coa -> 2 coa + pe 16 1 18 0  (endoplasmic reticulum)

252. ps 16 1 18 0 r0 (r1431_r0)
   2 h2o + phosphatidylserine + stearoyl_coa + palmitvaccenic acid coa -> 2 coa + ps 16 1 18 0  (endoplasmic reticulum)

253. pi 16 1 18 0 r0 (r1485_r0)
   1 phosphatidyl myo inositol [cytoplasm] + 2 h2o [endoplasmic reticulum] + stearoyl_coa [endoplasmic reticulum] + palmitvaccenic acid coa [endoplasmic reticulum] -> 2 coa [endoplasmic reticulum] + pi 16 1 18 0 [cytoplasm]

254. ceramide synthase d18 0 16 0 r0 (r0894_r0), EC 2.3.1.24
   sphinganine + palmitoyl_coa -> coa + h_plus + n palmitoyl sphinganine  (endoplasmic reticulum)
   Genes: OCT59_003366 [GLOIN_2v1619692] or OCT59_021872 [GLOIN_2v1715680]
   KEGG R06517; MetaNetX MNXR110315
   Note: Sc-Lac1, Sc-Lag1

255. myristicoyl coa desaturase r0 (r0629_r0), EC 1.14.99.-
   nadph + h_plus + o2 + myristoyl_coa -> nadp + 2 h2o + 2e tetradecenoyl coa  (endoplasmic reticulum)
   Genes: OCT59_010810 [GLOIN_2v1454643]
   MetaNetX MNXR136042

256. 24 ethyl cholesterol producing r0 (r0796_r0)
   nadph + h_plus + stigmasta 5 7 dienol <-> nadp + 24_ethylcholesterol  (endoplasmic reticulum)

257. sterol 22 desaturase r0 (r0892_r0), EC 1.14.19.41
   nadph + h_plus + o2 + 24_ethylcholesterol -> nadp + 2 h2o + 24 ethylcholesta 5 22 dienol  (endoplasmic reticulum)
   Genes: OCT59_007060 [GLOIN_2v1544998]

258. delta 24 24 1 sterol reductase r0 (r0798_r0), EC 1.14.19.20
   nadph + h_plus + stigmasta 7,24 28 dien 3 ol <-> nadp + stigmast 7 enol  (endoplasmic reticulum)
   Genes: OCT59_014625 [GLOIN_2v1490697] or OCT59_010747 [GLOIN_2v1586096]

259. sterol delta 7 reductase r0 (r0801_r0), EC 1.3.1.21
   nadph + h_plus + 5 7 24 28 ergostatrienol <-> nadp + 24_methylenecholesterol  (endoplasmic reticulum)
   Genes: OCT59_010221 [GLOIN_2v1669680]
   KEGG R07492; MetaNetX MNXR111120
   Note: Mortierella alpina BAF49038